A KEGG organism pathway
Organism: Gemmatirosa kalamazoonensis (Prokaryotes > Bacteria > Gemmatimonadota > Gemmatirosa)
Projected from a reference pathway through KEGG orthologs, so not all of it need apply to this organism.

## Reactions
Anthranilate => Anthraniloyl-CoA. ATP + Anthranilate + CoA <=> AMP + Diphosphate + Anthraniloyl-CoA (R00982, EC 6.2.1.32). Catalysed by 2-aminobenzoate-CoA ligase: J421_5580.
Anthraniloyl-CoA => 2-Amino-5-oxocyclohex-1-enecarbonyl-CoA. Anthraniloyl-CoA + Oxygen + 2 NADH + 2 H+ <=> 2-Amino-5-oxocyclohex-1-enecarbonyl-CoA + H2O + 2 NAD+ (R03998, EC 1.14.13.40). Catalysed by anthraniloyl-CoA monooxygenase: J421_2011, J421_6370.
Anthraniloyl-CoA => 2-Amino-5-oxocyclohex-1-enecarbonyl-CoA. Anthraniloyl-CoA + Oxygen + 2 NADPH + 2 H+ <=> 2-Amino-5-oxocyclohex-1-enecarbonyl-CoA + H2O + 2 NADP+ (R03999, EC 1.14.13.40). Catalysed by anthraniloyl-CoA monooxygenase: J421_2011, J421_6370.
Benzoyl phosphate => Benzoate. Benzoyl phosphate + H2O <=> Benzoate + Orthophosphate (R01421, EC 3.6.1.7). Catalysed by acylphosphatase: J421_3241.
Links Ferulate and Feruloyl-CoA. Ferulate + CoA + ATP <=> Feruloyl-CoA + Products of ATP breakdown (R05744, EC 6.2.1.34). Catalysed by trans-feruloyl-CoA synthase: J421_3726.
Phenol => 4-Hydroxybenzoate. 4-Hydroxybenzoate <=> Phenol + CO2 (R01238, EC 4.1.1.61). Catalysed by flavin prenyltransferase: J421_3904.
Benzonitrile => Benzoate. Benzonitrile + 2 H2O <=> Benzoate + Ammonia (R05591, EC 3.5.5.1). Catalysed by nitrilase: J421_6352.
Benzamide => Benzoate. Benzamide + H2O <=> Benzoate + Ammonia (R05590, EC 3.5.1.4). Catalysed by amidase: J421_1510, J421_2211, J421_2259, J421_6365.

Name of this pathway: Aminobenzoate degradation - Gemmatirosa kalamazoonensis
KEGG pathway gba00627
Class: Metabolism > Xenobiotics biodegradation and metabolism
